DNA replication in Marinobacter profundi

Class: Genetic information processing. Proteins placed by automatic annotation (unreviewed entries).

Member: ribonucleoside-diphosphate reductase (EC 1.17.4.1). Genes: CLH61_08305 (A0A2G1UKX2), CLH61_08310 (A0A2G1UKY6)
  a 2'-deoxyribonucleoside 5'-diphosphate + [thioredoxin]-disulfide + H2O = a ribonucleoside 5'-diphosphate + [thioredoxin]-dithiol [RHEA:23252]
